L-lysine degradation via saccharopine pathway in Halomonas ventosae

Class: Amino-acid degradation. Proteins placed by automatic annotation (unreviewed entries).

Sub-pathway: glutaryl-CoA from L-lysine
Step 6 of 6: dihydrolipoyllysine-residue succinyltransferase (EC 2.3.1.61). Genes: BCL64_104164 (A0A2T0VPJ2), DFO68_10968 (A0A4R6HG08)
  N(6)-[(R)-dihydrolipoyl]-L-lysyl-[protein] + succinyl-CoA = N(6)-[(R)-S(8)-succinyldihydrolipoyl]-L-lysyl-[protein] + CoA [RHEA:15213]
